Organism: Actinomycetospora corticicola. Proteins placed by automatic annotation (unreviewed entries).

Sub-pathway: (S)-tetrahydrodipicolinate from L-aspartate
Step 1 of 4: aspartate kinase (EC 2.7.2.4). Genes: BJ983_004753 (A0A7Y9E056)
  L-aspartate + ATP = 4-phospho-L-aspartate + ADP [RHEA:23776]
Step 2 of 4: aspartate-semialdehyde dehydrogenase (EC 1.2.1.11). Genes: asd (BJ983_004754, A0A7Y9E071)
  L-aspartate 4-semialdehyde + phosphate + NADP(+) = 4-phospho-L-aspartate + NADPH + H(+) [RHEA:24284]
Step 3 of 4: 4-hydroxy-tetrahydrodipicolinate synthase (EC 4.3.3.7). Genes: dapA (BJ983_000845, A0A7Y9DSN8), dapA (BJ983_003573, A0A7Y9DY40), dapA (BJ983_001915, A0A7Y9J559)
  L-aspartate 4-semialdehyde + pyruvate = (2S,4S)-4-hydroxy-2,3,4,5-tetrahydrodipicolinate + H2O + H(+) [RHEA:34171]
Step 4 of 4: 4-hydroxy-tetrahydrodipicolinate reductase (EC 1.17.1.8). Genes: dapB (BJ983_002507, A0A7Y9DVW5)
  (S)-2,3,4,5-tetrahydrodipicolinate + NAD(+) + H2O = (2S,4S)-4-hydroxy-2,3,4,5-tetrahydrodipicolinate + NADH + H(+) [RHEA:35323]
  (S)-2,3,4,5-tetrahydrodipicolinate + NADP(+) + H2O = (2S,4S)-4-hydroxy-2,3,4,5-tetrahydrodipicolinate + NADPH + H(+) [RHEA:35331]

Sub-pathway: LL-2,6-diaminopimelate from (S)-tetrahydrodipicolinate (succinylase route)
Step 1 of 3: 2,3,4,5-tetrahydropyridine-2,6-dicarboxylate N-succinyltransferase (EC 2.3.1.117). Genes: dapD (BJ983_005490, A0A7Y9E1A9)
  (S)-2,3,4,5-tetrahydrodipicolinate + succinyl-CoA + H2O = (S)-2-succinylamino-6-oxoheptanedioate + CoA [RHEA:17325]

Sub-pathway: DL-2,6-diaminopimelate from LL-2,6-diaminopimelate
Step 1 of 1: diaminopimelate epimerase (EC 5.1.1.7). Genes: dapF (BJ983_002413, A0A7Y9DVR4)
  (2S,6S)-2,6-diaminopimelate = meso-2,6-diaminopimelate [RHEA:15393]

Sub-pathway: L-lysine from DL-2,6-diaminopimelate
Step 1 of 1: diaminopimelate decarboxylase (EC 4.1.1.20). Genes: lysA (BJ983_001901, A0A7Y9J5P9), lysA (BJ983_002993, A0A7Y9J6C0)
  meso-2,6-diaminopimelate + H(+) = L-lysine + CO2 [RHEA:15101]

Pathway: L-lysine biosynthesis via DAP pathway (amino-acid biosynthesis) in Actinomycetospora corticicola.
